# altered reverse cholesterol transport pathway

Organism: Mus musculus
Source: Rat Genome Database Pathway Ontology annotations
Evidence codes: ISO sequence orthology

An impaired pathway of reverse cholesterol transport and efflux can pose a risk for the development of cardiovascular disease. This varies in severity and manifestation depending on which gene in the pathway is affected.

Genes annotated directly (1):
- Abca1 (ATP-binding cassette, sub-family A member 1): ISO PMID:11086027

Identifier: PW:0000544
Parent terms: is a altered lipoprotein metabolic pathway; is a reverse cholesterol transport pathway; is a altered cholesterol transport pathway
